MapMan bin: DNA damage response > DNA repair polymerase activities
Species: Chenopodium quinoa
Database: MapMan bin assignment (MapMan store resource 546)
Identifier: 14.2
Parent bin: DNA damage response
Child terms with annotated genes: DNA damage response > DNA repair polymerase activities > DNA polymerase eta (POLH) (2); DNA damage response > DNA repair polymerase activities > DNA polymerase theta (TEB) (2); DNA damage response > DNA repair polymerase activities > DNA polymerase kappa (POLK) (1); DNA damage response > DNA repair polymerase activities > DNA polymerase lambda (POLL) (3); DNA damage response > DNA repair polymerase activities > DNA polymerase (REV1) (2); DNA damage response > DNA repair polymerase activities > DNA polymerase zeta heterodimer (4)

DNA damage response > DNA repair polymerase activities > DNA polymerase eta (POLH) (2):
aur62040332-ra, aur62037879-ra

DNA damage response > DNA repair polymerase activities > DNA polymerase theta (TEB) (2):
- aur62009357-ra
- aur62023039-ra

DNA damage response > DNA repair polymerase activities > DNA polymerase kappa (POLK) (1):
aur62030846-ra

DNA damage response > DNA repair polymerase activities > DNA polymerase lambda (POLL) (3):
- aur62026580-ra
- aur62026578-ra
- aur62039408-ra

DNA damage response > DNA repair polymerase activities > DNA polymerase (REV1) (2):
- aur62010324-ra
- aur62039064-ra

DNA damage response > DNA repair polymerase activities > DNA polymerase zeta heterodimer (4):
- aur62000811-ra
- aur62005157-ra
- aur62042418-ra
- aur62026907-ra
